Organism: Ustilago trichophora. Proteins placed by automatic annotation (unreviewed entries).

Sub-pathway: phosphatidylethanolamine from CDP-diacylglycerol
Step 2 of 2: phosphatidylserine decarboxylase (EC 4.1.1.65). Genes: PSD2 (UTRI_03124_B, A0A5C3E7A8), PSD2 (UTRI_03124, A0A5C3E950), PSD1 (UTRI_10588_B, A0A5C3EBX8), PSD1 (UTRI_10588, A0A5C3ECX5)
  a 1,2-diacyl-sn-glycero-3-phospho-L-serine + H(+) = a 1,2-diacyl-sn-glycero-3-phosphoethanolamine + CO2 [RHEA:20828]

Pathway: phosphatidylethanolamine biosynthesis (phospholipid metabolism) in Ustilago trichophora.
